phytochelatins biosynthesis

Organism: Oryza meridionalis
Source: OmeridionalisCyc enzyme list, placed on PMN pathways by enzyme name (computationally predicted pathway/genome database)

Reaction steps:
1. a phytochelatin + glutathione => a phytochelatin + glycine (EC 2.3.2.15; 2.3.2.15-RXN)
   enzyme: phytochelatin synthase, encoded by OMERI06G00060, OMERI01G03120, OMERI01G03130, OMERI01G03140, OMERI04G13110, OMERI05G14390

Genes (6): OMERI06G00060, OMERI01G03120, OMERI01G03130, OMERI01G03140, OMERI04G13110, OMERI05G14390

Identifier: PWY-6745
Synonyms: biosynthesis of heavy metal-binding ligands
Pathway class: Detoxification
Evidence in the reference record: computational

Summary (from the reference record of this pathway):
Phytochelatins are oligomers of glutathione that function as metal chelators and are vital for heavy metal detoxification by organisms [PMID 19224399]. They are widely distributed among living organisms including fungi, algae, nematodes and higher plants. Phytochelatins are formed by the action of the enzyme phytochelatin synthase [PMID 21369921]. The enzyme mechanism has been studied in detail and it appears that the substrate is glutathione molecules with blocked thiol groups. Increase in the amount of heavy metals leads to glutathione being blocked, which in turn results in increased phytochelatin synthase activity in the cells [PMID 19067014, 19017114]. In higher plants the phytochelatins are transported to the vacuoles for the sequestering of metal ions away from proteins in the cytosol.
